Organism: Paenibacillus prosopidis. Proteins placed by automatic annotation (unreviewed entries).

Sub-pathway: 1-deoxy-D-xylulose 5-phosphate from D-glyceraldehyde 3-phosphate and pyruvate
Step 1 of 1: 1-deoxy-D-xylulose-5-phosphate synthase (EC 2.2.1.7). Genes: dxs (DFP97_102398, A0A368W632)
  D-glyceraldehyde 3-phosphate + pyruvate + H(+) = 1-deoxy-D-xylulose 5-phosphate + CO2 [RHEA:12605]

Pathway: 1-deoxy-D-xylulose 5-phosphate biosynthesis (metabolic intermediate biosynthesis) in Paenibacillus prosopidis.
